A KEGG organism pathway
Organism: Pseudomonas batumici (Prokaryotes > Bacteria > other Gammaproteobacteria > Pseudomonas)
The steps and any description are KEGG's general ones. This genome's genes are matched to them by orthology.
Only part of this genome's gene assignments is listed here.

## Reactions
  Feruloyl-CoA => 4-Hydroxy-3-methoxyphenyl-beta-hydroxypropanoyl-CoA. Feruloyl-CoA + H2O <=> 4-Hydroxy-3-methoxyphenyl-beta-hydroxypropanoyl-CoA (R05772, EC 4.1.2.61). Catalysed by feruloyl-CoA hydratase/lyase: NUH87_00315.
  4-Hydroxy-3-methoxyphenyl-beta-hydroxypropanoyl-CoA <=> 4-Hydroxy-3-methoxy-benzaldehyde + Acetyl-CoA (R05773, EC 4.1.2.61). Catalysed by feruloyl-CoA hydratase/lyase: NUH87_00315.

The pathway described above: Biosynthesis of various alkaloids - Pseudomonas batumici
KEGG pathway pbam00996
Class: Metabolism > Biosynthesis of other secondary metabolites
